Pathway: Protein processing in endoplasmic reticulum - Pseudoxanthomonas japonensis
KEGG pathway pjp04141
Organism: Pseudoxanthomonas japonensis (Prokaryotes > Bacteria > other Gammaproteobacteria > Pseudoxanthomonas)
Derived from the reference map by orthology, which does not show that the pathway is active here.
Only part of this genome's gene assignments is listed here.
Class: Genetic Information Processing > Folding, sorting and degradation

[Genes]
LAG73_07895: glycoside hydrolase family 47 protein [K01230; EC 3.2.1.113]
